5-phospho-alpha-D-ribose 1-diphosphate biosynthesis in Actinopolyspora mzabensis

Class: Metabolic intermediate biosynthesis. Proteins placed by automatic annotation (unreviewed entries).

Sub-pathway: 5-phospho-alpha-D-ribose 1-diphosphate from D-ribose 5-phosphate (route I)
Step 1 of 1: ribose-phosphate diphosphokinase (EC 2.7.6.1). Genes: prs (SAMN04487820_101193, A0A1G8VMT1)
  D-ribose 5-phosphate + ATP = 5-phospho-alpha-D-ribose 1-diphosphate + AMP + H(+) [RHEA:15609]
